Methionine biosynthesis in Leminorella richardii NCTC12151

Genome GCF_900478135.1 (Gammaproteobacteria); 8 of 10 orthologous groups present.

- ThrA, Homoserine dehydrogenase (COG0460; EC 1.1.1.3): DQM29_RS00525 (WP_111738815.1, 811 aa), DQM29_RS13035 (WP_111741091.1, 819 aa)
- MetA, Homoserine O-succinyltransferase (COG1897; EC 2.3.1.46): DQM29_RS02115 (WP_111739081.1, 309 aa)
- MetC, Cystathionine gamma-synthase (COG0626; EC 2.5.1.48): DQM29_RS00395 (WP_111738791.1, 393 aa), DQM29_RS00520 (WP_111738814.1, 382 aa), DQM29_RS06060 (WP_111739830.1, 390 aa)
- MET17, O-acetylhomoserine sulfhydrylase (COG2873; EC 2.5.1.49): DQM29_RS09060 (WP_111740384.1, 422 aa)
- MetE, Methionine synthase II (cobalamin-independent) (COG0620; EC 2.1.1.14): DQM29_RS17135 (WP_111741796.1, 756 aa)
- MetH1, Methionine synthase I (cobalamin-dependent), methyltransferase domain (COG0646; EC 2.1.1.13): DQM29_RS02120 (WP_145960326.1, 1227 aa)
- MetH2, Methionine synthase I, cobalamin-binding domain (COG1410; EC 2.1.1.13): DQM29_RS02120 (WP_145960326.1, 1227 aa)
- MetK, S-adenosylmethionine synthetase (COG0192; EC 2.5.1.6): DQM29_RS02605 (WP_111741965.1, 384 aa)
Not found in this genome: MET2 (COG2021), MetK2 (COG1812)
